[Mycobacterium] nativiensis MYC340
==================================

Carbohydrate-active enzymes of this genome, by CAZy family (locus or protein name [GenBank protein]).
Taxonomy ID: 2855503
Lineage: cellular organisms; Bacteria; Bacillati; Actinomycetota; Actinomycetes; Mycobacteriales; Mycobacteriaceae; Mycolicibacter; [Mycobacterium] nativiensis
Glycoside Hydrolases (GH) in 43 proteins; GlycosylTransferases (GT) in 38 proteins; Carbohydrate Esterases (CE) in 24 proteins; Carbohydrate-Binding Modules (CBM) in 5 proteins

GH3 (1): KV113_00935 [UBR39838.1]
GH5 (11): KV113_22460 [UBR42326.1]; KV113_03090 [UBR40207.1]; KV113_03110 [UBR41972.1]; KV113_09495 (fragment) [UBR41307.1]; KV113_05270 [UBR40584.1]; KV113_03095 [UBR41971.1]; KV113_09775 [UBR41357.1]; KV113_05275 [UBR40585.1]; KV113_09490 (fragment) [UBR42090.1]; KV113_22440 [UBR39081.1]; KV113_24755 [UBR39470.1]
GH6 (1): KV113_16175 [UBR37987.1]
GH13 (5): KV113_07850 (fragment) [UBR41026.1]; KV113_07955 [UBR41046.1]; KV113_08390 [UBR41117.1]; KV113_13035 (TreY) [UBR37439.1]; KV113_23360 (fragment) [UBR39251.1]
GH15 (4): KV113_08855 [UBR41199.1]; KV113_09005 (fragment) [UBR41229.1]; KV113_13960 [UBR37590.1]; KV113_23635 [UBR39296.1]
GH16 (1): KV113_01440 [UBR41935.1]
GH38 (1): KV113_04060 [UBR40372.1]
GH57 (1): KV113_16880 [UBR38106.1]
GH65 (1): KV113_19620 [UBR38593.1]
GH76 (1): KV113_01940 [UBR40009.1]
GH130 (1): KV113_03860 [UBR40337.1]
GH183 (3): KV113_07665 [UBR40990.1]; KV113_00205 [UBR39712.1]; KV113_23845 [UBR42352.1]
GHnc (9): KV113_08540 [UBR42075.1]; KV113_05815 [UBR40680.1]; KV113_25305 [UBR42381.1]; KV113_08905 [UBR41209.1]; KV113_12335 [UBR41799.1]; KV113_25345 [UBR39577.1]; KV113_07300 [UBR42051.1]; KV113_08075 [UBR41067.1]; KV113_14355 [UBR37663.1]
GT1 (2): KV113_15065 [UBR37788.1]; KV113_15635 (fragment) [UBR37889.1]
GT2 (6): KV113_23275 [UBR42338.1]; KV113_12695 [UBR41861.1]; KV113_24460 [UBR39419.1]; KV113_18245 [UBR38352.1]; KV113_20480 (MftF) [UBR38735.1]; KV113_24620 [UBR39443.1]
GT4 (8): KV113_00825 [UBR39820.1]; KV113_02925 (MshA) [UBR40175.1]; KV113_10425 [UBR41472.1]; KV113_07220 (GlgA) [UBR40918.1]; KV113_03870 [UBR40339.1]; KV113_18675 [UBR38425.1]; KV113_14550 [UBR37700.1]; KV113_16885 [UBR38107.1]
GT20 (1): KV113_22490 [UBR39090.1]
GT28 (1): KV113_10575 (MurG) [UBR41499.1]
GT35 (1): KV113_07960 (GlgP) [UBR41047.1]
GT39 (1): KV113_05650 [UBR40653.1]
GT51 (3): KV113_25485 [UBR39603.1]; KV113_25490 [UBR39604.1]; KV113_23610 (Pona2) [UBR39292.1]
GT53 (3): KV113_24560 [UBR42367.1]; KV113_24555 [UBR39434.1]; KV113_24545 [UBR39432.1]
GT81 (1): KV113_07200 [UBR40914.1]
GT83 (2): KV113_10980 [UBR41567.1]; KV113_10690 (fragment) [UBR41520.1]
GT85 (1): KV113_24540 [UBR39431.1]
GT87 (2): KV113_06995 [UBR42045.1]; KV113_10460 [UBR41479.1]
GT89 (1): KV113_24605 [UBR42370.1]
GT119 (2): KV113_10570 (FtsW) [UBR41498.1]; KV113_25810 [UBR39659.1]
GTnc (3): KV113_14710 (AftC) [UBR37725.1]; KV113_18540 [UBR38401.1]; KV113_18680 [UBR38426.1]
CE1 (7): KV113_11955 [UBR41730.1]; KV113_24885 [UBR39494.1]; KV113_09960 [UBR41390.1]; KV113_24600 [UBR39440.1]; KV113_21235 [UBR38867.1]; KV113_24595 [UBR39439.1]; KV113_18695 [UBR38428.1]
CE4 (1): KV113_06390 [UBR42033.1]
CE5 (12): KV113_03250 [UBR41979.1]; KV113_19970 [UBR42281.1]; KV113_18690 [UBR42265.1]; KV113_19965 [UBR42280.1]; KV113_09035 [UBR41235.1]; KV113_09810 [UBR41364.1]; KV113_09465 (fragment) [UBR41302.1]; KV113_09815 [UBR41365.1]; KV113_09740 [UBR41350.1]; KV113_02940 [UBR40178.1]; KV113_18720 [UBR38431.1]; KV113_23440 [UBR39265.1]
CE9 (2): KV113_18955 (NagA) [UBR38476.1]; KV113_18570 (fragment) [UBR38407.1]
CE14 (2): KV113_07060 (MshB) [UBR40890.1]; KV113_06230 (McA) [UBR40746.1]
CBM2 (1): KV113_12400 [UBR41809.1]
CBM48+GH13 (3): KV113_07950 (GlgB) [UBR41045.1]; KV113_23355 (fragment) [UBR39250.1]; KV113_13030 (GlgX) [UBR37438.1]
CBM50 (1): KV113_11660 [UBR42128.1]